MapMan bin: Vesicle trafficking > endocytic trafficking > ESCRT-mediated sorting > ESCRT-II complex > component *(VPS36)
Species: Solanum tuberosum
Database: MapMan bin assignment (Mercator4 v7, UniTato)
Identifier: 22.3.1.2.3
Parent bin: Vesicle trafficking > endocytic trafficking > ESCRT-mediated sorting > ESCRT-II complex

Genes assigned to this bin (1):
- Soltu.DM.01G036090
